Pyridoxine 5'-phosphate biosynthesis in Buchnera aphidicola (Stegophylla sp.)

Class: Cofactor biosynthesis. Proteins placed by automatic annotation (unreviewed entries).

Sub-pathway: pyridoxine 5'-phosphate from D-erythrose 4-phosphate
Step 3 of 5: phosphoserine transaminase (EC 2.6.1.52). Genes: serC (D9V79_00985, A0A4D6YEE7)
  4-(phosphooxy)-L-threonine + 2-oxoglutarate = (R)-3-hydroxy-2-oxo-4-phosphooxybutanoate + L-glutamate [RHEA:16573]
  O-phospho-L-serine + 2-oxoglutarate = 3-phosphooxypyruvate + L-glutamate [RHEA:14329]
